A KEGG organism pathway
Organism: Dyella japonica (Prokaryotes > Bacteria > other Gammaproteobacteria > Dyella)
Derived from the reference map by orthology, which does not show that the pathway is active here.

[Reaction sequence 1]
1. D-Fructose 6-phosphate => D-Glucosamine 6-phosphate. L-Glutamine + D-Fructose 6-phosphate <=> L-Glutamate + D-Glucosamine 6-phosphate (R00768, EC 2.6.1.16). Catalysed by glutamine---fructose-6-phosphate transaminase (isomerizing): HY57_02455, HY57_20080.
2. D-Glucosamine 6-phosphate <=> alpha-D-Glucosamine 1-phosphate. alpha-D-Glucosamine 1-phosphate <=> D-Glucosamine 6-phosphate (R02060, EC 5.4.2.10). Catalysed by phosphoglucosamine mutase: glmM (HY57_11910).
3. alpha-D-Glucosamine 1-phosphate => N-Acetyl-alpha-D-glucosamine 1-phosphate. Acetyl-CoA + alpha-D-Glucosamine 1-phosphate <=> CoA + N-Acetyl-alpha-D-glucosamine 1-phosphate (R05332, EC 2.3.1.157). Catalysed by bifunctional UDP-N-acetylglucosamine pyrophosphorylase / glucosamine-1-phosphate N-acetyltransferase: glmU (HY57_04090).
4. N-Acetyl-alpha-D-glucosamine 1-phosphate => UDP-N-acetyl-alpha-D-glucosamine. UTP + N-Acetyl-alpha-D-glucosamine 1-phosphate <=> Diphosphate + UDP-N-acetyl-alpha-D-glucosamine (R00416, EC 2.7.7.23). Catalysed by bifunctional UDP-N-acetylglucosamine pyrophosphorylase / glucosamine-1-phosphate N-acetyltransferase: glmU.
5. UDP-N-acetyl-alpha-D-glucosamine => UDP-N-acetyl-3-(1-carboxyvinyl)-D-glucosamine. Phosphoenolpyruvate + UDP-N-acetyl-alpha-D-glucosamine <=> UDP-N-acetyl-3-(1-carboxyvinyl)-D-glucosamine + Orthophosphate (R00660, EC 2.5.1.7). Catalysed by UDP-N-acetylglucosamine 1-carboxyvinyltransferase: HY57_07615.
6. UDP-N-acetyl-3-(1-carboxyvinyl)-D-glucosamine => UDP-N-acetylmuramate. UDP-N-acetylmuramate + NAD+ <=> UDP-N-acetyl-3-(1-carboxyvinyl)-D-glucosamine + NADH + H+ (R03191, EC 1.3.1.98). Catalysed by UDP-N-acetylmuramate dehydrogenase: HY57_10455. Alternatively: UDP-N-acetylmuramate + NADP+ <=> UDP-N-acetyl-3-(1-carboxyvinyl)-D-glucosamine + NADPH + H+ (R03192, EC 1.3.1.98). Catalysed by UDP-N-acetylmuramate dehydrogenase: HY57_10455.

[Reaction sequence 2]
1. 1,6-Anhydro-N-acetyl-beta-muramate => N-Acetylmuramic acid 6-phosphate. ATP + 1,6-Anhydro-N-acetyl-beta-muramate + H2O <=> ADP + N-Acetylmuramic acid 6-phosphate (R12755, EC 2.7.1.170). Catalysed by anhydro-N-acetylmuramic acid kinase: HY57_02820.
2. N-Acetylmuramic acid 6-phosphate => N-Acetylmuramate. N-Acetylmuramic acid 6-phosphate + H2O <=> N-Acetylmuramate + Orthophosphate (R11785, EC 3.1.3.105). Catalysed by N-acetyl-D-muramate 6-phosphate phosphatase: HY57_09470.
3. N-Acetylmuramate => N-Acetylmuramic acid alpha-1-phosphate. N-Acetylmuramate + ATP <=> N-Acetylmuramic acid alpha-1-phosphate + ADP (R11024, EC 2.7.1.221). Catalysed by N-acetylmuramate 1-kinase: HY57_08770.
4. N-Acetylmuramic acid alpha-1-phosphate => UDP-N-acetylmuramate. N-Acetylmuramic acid alpha-1-phosphate + UTP <=> UDP-N-acetylmuramate + Diphosphate (R11025, EC 2.7.7.99). Catalysed by N-acetyl-alpha-D-muramate 1-phosphate uridylyltransferase: HY57_08765.

[Reaction sequence 3]
1. alpha-D-Glucose => alpha-D-Glucose 6-phosphate. ATP + alpha-D-Glucose <=> ADP + alpha-D-Glucose 6-phosphate (R01786, EC 2.7.1.2). Catalysed by glucokinase: HY57_01195, HY57_02190, HY57_02400, HY57_02440.
2. alpha-D-Glucose 6-phosphate <=> D-Glucose 1-phosphate. D-Glucose 1-phosphate <=> alpha-D-Glucose 6-phosphate (R00959, EC 5.4.2.2). Catalysed by phosphoglucomutase: HY57_13875; phosphomannomutase / phosphoglucomutase: HY57_02855, HY57_20075.
3. D-Glucose 1-phosphate <=> UDP-glucose. UTP + D-Glucose 1-phosphate <=> Diphosphate + UDP-glucose (R00289, EC 2.7.7.9). Catalysed by UTP--glucose-1-phosphate uridylyltransferase: HY57_11590.

[Reaction sequence 4]
1. D-Fructose 6-phosphate <=> D-Mannose 6-phosphate. D-Mannose 6-phosphate <=> D-Fructose 6-phosphate (R00772, EC 5.3.1.8). Catalysed by mannose-1-phosphate guanylyltransferase / mannose-6-phosphate isomerase: cpsB (HY57_20070).
2. D-Mannose 6-phosphate <=> D-Mannose 1-phosphate (R01818, EC 5.4.2.8). Catalysed by phosphomannomutase / phosphoglucomutase: HY57_02855, HY57_20075.
3. D-Mannose 1-phosphate <=> GDP-mannose. GTP + D-Mannose 1-phosphate <=> Diphosphate + GDP-mannose (R00885, EC 2.7.7.13). Catalysed by mannose-1-phosphate guanylyltransferase / mannose-6-phosphate isomerase: cpsB.

[Reaction sequence 5]
1. UDP-glucose => UDP-glucuronate. UDP-glucose + H2O + 2 NAD+ <=> UDP-glucuronate + 2 NADH + 2 H+ (R00286, EC 1.1.1.22). Catalysed by UDPglucose 6-dehydrogenase: HY57_14455.
2. UDP-glucuronate <=> UDP-D-galacturonate (R01385, EC 5.1.3.6). Catalysed by UDP-glucuronate 4-epimerase: HY57_08480, HY57_14640.

[Reaction sequence 6]
1. UDP-glucose <=> UDP-alpha-D-galactose (R00291, EC 5.1.3.2). Catalysed by UDP-glucose 4-epimerase: HY57_12045, HY57_14755, HY57_19960.
2. UDP-alpha-D-galactose <=> UDP-alpha-D-galactofuranose (R00505, EC 5.4.99.9). Catalysed by UDP-galactopyranose mutase: HY57_08185, HY57_20020.

[Further reactions]
* Chitin => N-Acetyl-D-glucosamine. Chitin + H2O <=> N-Acetyl-D-glucosamine + Chitin (R01206, EC 3.2.1.14). Catalysed by chitinase: HY57_11695.
* N-Acetyl-D-glucosamine 6-phosphate => D-Glucosamine 6-phosphate. N-Acetyl-D-glucosamine 6-phosphate + H2O <=> D-Glucosamine 6-phosphate + Acetate (R02059, EC 3.5.1.25). Catalysed by N-acetylglucosamine-6-phosphate deacetylase: HY57_02460.
* N-Acetyl-D-glucosamine => N-Acetyl-alpha-D-glucosamine 1-phosphate. N-Acetyl-D-glucosamine + ATP <=> N-Acetyl-alpha-D-glucosamine 1-phosphate + ADP (R08968, EC 2.7.1.162, 2.7.1.-). Catalysed by N-acetylmuramate 1-kinase: HY57_08770.
* Chitin => Chitobiose. Chitin + H2O <=> Chitobiose + Chitin (R02334, EC 3.2.1.14). Catalysed by chitinase: HY57_11695.
* Chitobiose => N-Acetyl-D-glucosamine. Chitobiose + H2O <=> 2 N-Acetyl-D-glucosamine (R00022, EC 3.2.1.52). Catalysed by beta-N-acetylhexosaminidase: HY57_14355; hexosaminidase: HY57_01030, HY57_02385, HY57_12945, HY57_12990.
* alpha-D-Glucose 6-phosphate <=> beta-D-Fructose 6-phosphate (R02740, EC 5.3.1.9). Catalysed by glucose-6-phosphate isomerase: HY57_17555.
* alpha-D-Glucose 6-phosphate <=> D-Fructose 6-phosphate (R13199, EC 5.3.1.9). Catalysed by glucose-6-phosphate isomerase: HY57_17555.
* D-Glucose 1-phosphate => dTDP-glucose. dTTP + D-Glucose 1-phosphate <=> Diphosphate + dTDP-glucose (R02328, EC 2.7.7.24). Catalysed by glucose-1-phosphate thymidylyltransferase: HY57_20055.
* 1,4-beta-D-Xylan => D-Xylose. D-Xylose + 1,4-beta-D-Xylan <=> 1,4-beta-D-Xylan + H2O (R01433, EC 3.2.1.37). Catalysed by xylan 1,4-beta-xylosidase: HY57_02990.
* UDP-L-arabinose <=> UDP-L-arabinofuranose (R09009, EC 5.4.99.9). Catalysed by UDP-galactopyranose mutase: HY57_08185, HY57_20020.
* D-Mannose => D-Mannose 6-phosphate. Protein N(pi)-phospho-L-histidine + D-Mannose <=> Protein histidine + D-Mannose 6-phosphate (R02630, EC 2.7.1.191). Catalysed by mannose PTS system EIIA component: HY57_07560.
* D-Fructose => D-Fructose 6-phosphate. ATP + D-Fructose <=> ADP + D-Fructose 6-phosphate (R00760, EC 2.7.1.4). Catalysed by fructokinase: HY57_06840.

[Compounds on the reference map, across all species]
UDP-glucose; D-Glucose; UDP-N-acetyl-alpha-D-glucosamine; UDP-alpha-D-galactose; D-Fructose 6-phosphate; D-Fructose; GDP-mannose; D-Glucose 1-phosphate; CMP-N-acetylneuraminate; N-Acetyl-D-glucosamine; D-Mannose; UDP-glucuronate; D-Xylose; UDP-D-xylose; D-Glucuronate; UDP-N-acetyl-D-galactosamine; D-Arabinose; L-Arabinose; alpha-D-Glucose; N-Acetylneuraminate; D-Mannose 6-phosphate; GDP-L-fucose; D-Glucosamine; D-Galacturonate; D-Glucosamine 6-phosphate; N-Acetyl-D-glucosamine 6-phosphate; GDP-glucose; alpha-D-Galactose 1-phosphate; Chitin; ADP-glucose; CDP-glucose; UDP-D-galacturonate; D-Mannose 1-phosphate; N-Acetyl-D-mannosamine; alpha-D-Glucose 6-phosphate; Pectin; Chitosan; UDP-L-arabinose; GDP-D-mannuronate; alpha-D-Galactose; Ferricytochrome b5; Ferrocytochrome b5; L-Fucose; UDP-N-acetylmuramate; N-Acetyl-D-galactosamine; UDP-N-acetyl-D-mannosamine; CDP-4-dehydro-6-deoxy-D-glucose; GDP-4-dehydro-6-deoxy-D-mannose; UDP-apiose; Chitobiose; CDP-abequose; UDP-L-rhamnose; GDP-L-galactose; 1,4-beta-D-Xylan; Arabinan; N-Acetylmuramate; GDP-6-deoxy-D-talose; L-Fucose 1-phosphate; GDP-6-deoxy-D-mannose; N-Glycoloyl-neuraminate; CDP-3,6-dideoxy-D-glucose; CDP-3,6-dideoxy-D-mannose; CMP-N-glycoloylneuraminate; UDP-alpha-D-galactofuranose; beta-L-Arabinose 1-phosphate; 1-Phospho-alpha-D-galacturonate; UDP-4-dehydro-6-deoxy-D-glucose; N-Acetyl-D-mannosamine 6-phosphate; CDP-4-dehydro-3,6-dideoxy-D-glucose; N-Acetyl-alpha-D-glucosamine 1-phosphate; UDP-N-acetyl-2-amino-2-deoxy-D-glucuronate; UDP-2-acetamido-4-dehydro-2,6-dideoxyglucose; UDP-2-acetamido-4-amino-2,4,6-trideoxy-alpha-D-glucose; UDP-N-acetyl-3-(1-carboxyvinyl)-D-glucosamine; D-Glucuronate 1-phosphate; D-Glucosaminide; alpha-D-Glucosamine 1-phosphate; UDP-N-acetyl-D-mannosaminouronate; N-Acetylneuraminate 9-phosphate; D-Galactosamine 6-phosphate; UDP-6-sulfoquinovose; UDP-N-acetyl-D-galactosaminuronic acid; GDP-L-gulose; UDP-L-Ara4N; UDP-L-Ara4FN; UDP-L-Ara4O; Undecaprenyl phosphate alpha-L-Ara4FN; Undecaprenyl phosphate alpha-L-Ara4N; alpha-D-Arabinopyranose 1-phosphate; N-Acetylmuramic acid 6-phosphate; GDP-D-arabinopyranose; CDP-4-dehydro-3,6-dideoxy-D-glucose epimer; CDP-ascarylose; UDP-4-keto-rhamnose; N-Acetyl-alpha-D-galactosamine 1-phosphate; UDP-L-arabinofuranose; UDP-2,3-diacetamido-2,3-dideoxy-alpha-D-glucuronate; UDP-2,3-diacetamido-2,3-dideoxy-alpha-D-mannuronate; 1,6-Anhydro-N-acetyl-beta-muramate; UDP-2-acetamido-2,6-dideoxy-beta-L-arabino-hexos-4-ulose; UDP-4-amino-4,6-dideoxy-N-acetyl-beta-L-altrosamine; UDP-2,4-bis(acetamido)-2,4,6-trideoxy-beta-L-altropyranose; 2,4-Bis(acetamido)-2,4,6-trideoxy-beta-L-altropyranose; Pseudaminic acid; CMP-pseudaminic acid; UDP-N,N'-diacetylbacillosamine; UDP-2-acetamido-3-amino-2,3-dideoxy-alpha-D-glucuronate; UDP-2-acetamido-2-deoxy-alpha-D-ribo-hex-3-uluronate; N,N'-Diacetyllegionaminate; CMP-N,N'-diacetyllegionaminate; 2,4-Diacetamido-2,4,6-trideoxy-D-mannopyranose; GDP-4-amino-4,6-dideoxy-alpha-D-mannose; GDP-4-acetamido-4,6-dideoxy-alpha-D-mannose; 3-Deoxy-D-glycero-D-galacto-non-2-ulopyranosonate; N-Acetylmuramic acid alpha-1-phosphate; 3-Deoxy-D-glycero-D-galacto-non-2-ulopyranosonate 9-phosphate; CMP-3-deoxy-D-glycero-D-galacto-non-2-ulopyranosonate; alpha-D-Galactosamine 1-phosphate

The pathway described above: Amino sugar and nucleotide sugar metabolism - Dyella japonica
KEGG pathway dja00520
Class: Metabolism > Carbohydrate metabolism

[Modules complete in this genome]
* UDP-Glc biosynthesis, Glc => UDP-Glc (M00549)
* UDP-GlcNAc biosynthesis, prokaryotes, Fru-6P => UDP-GlcNAc (M00909)
* UDP-MurNAc biosynthesis, Fru-6P => UDP-MurNAc (M00995)
* UDP-GlcA/GalA biosynthesis, UDP-Glc => UDP-GlcA => UDP-GalA (M00999)
* UDP-MurNAc biosynthesis, anhMurNAc => UDP-MurNAc (M00996)
* UDP-Galf biosynthesis, UDP-Glc => UDP-Galf (M01004)
* GDP-Man biosynthesis, Fru-6P => GDP-Man (M01000)

[Related pathways]
* Glycolysis / Gluconeogenesis; Pentose and glucuronate interconversions; Fructose and mannose metabolism; Galactose metabolism; Ascorbate and aldarate metabolism; Starch and sucrose metabolism; Polyketide sugar unit biosynthesis; Acarbose and validamycin biosynthesis; Lipopolysaccharide biosynthesis; Peptidoglycan biosynthesis
